FoF1-type ATP synthase in Hoeflea sp. IMCC20628

Genome GCF_001011155.1 (Alphaproteobacteria); 10 of 12 orthologous groups present.

- AtpA, FoF1-type ATP synthase, alpha subunit (COG0056; EC 7.1.2.2): IMCC20628_RS00215 (WP_047028520.1, 512 aa), IMCC20628_RS21825 (WP_047031955.1, 509 aa)
- AtpD, FoF1-type ATP synthase, beta subunit (COG0055; EC 7.1.2.2): IMCC20628_RS00180 (WP_047028514.1, 464 aa), IMCC20628_RS21835 (WP_047031957.1, 513 aa)
- AtpG, FoF1-type ATP synthase, gamma subunit (COG0224; EC 7.1.2.2): IMCC20628_RS00220 (WP_047028521.1, 297 aa), IMCC20628_RS21830 (WP_047031956.1, 292 aa)
- AtpH, FoF1-type ATP synthase, delta subunit (COG0712; EC 7.1.2.2): IMCC20628_RS21820 (WP_047031954.1, 186 aa)
- AtpC, FoF1-type ATP synthase, epsilon subunit (COG0355; EC 7.1.2.2): IMCC20628_RS00185 (WP_047028515.1, 136 aa), IMCC20628_RS21840 (WP_047031958.1, 132 aa)
- AtpB, FoF1-type ATP synthase, membrane subunit a (COG0356; EC 7.1.2.2): IMCC20628_RS00200 (WP_047028517.1, 231 aa), IMCC20628_RS14095 (WP_047030739.1, 249 aa)
- AtpF, FoF1-type ATP synthase, membrane subunit b or b' (COG0711; EC 7.1.2.2): IMCC20628_RS00210 (WP_047028519.1, 256 aa), IMCC20628_RS14080 (WP_047030738.1, 159 aa), IMCC20628_RS14085 (WP_047032590.1, 194 aa)
- AtpE, FoF1-type ATP synthase, membrane subunit c/Archaeal/vacuolar-type H+-ATPase, subunit K (COG0636; EC 7.1.2.2): IMCC20628_RS00205 (WP_047028518.1, 95 aa)
- AtpZ, FoF1-type ATP synthase AtpZ/Atp1/AtpQ subunit, putative Ca2+/Mg2+ transporter (COG5336; EC 7.1.2.2): IMCC20628_RS14100 (WP_082128141.1, 135 aa)
- AtpR, Na+-translocating membrane ATPase (N-ATPase) assembly subunit AtpR (COG5757; EC 7.1.2.2): IMCC20628_RS00195 (WP_052766230.1, 99 aa)
Not found in this genome: AtpI (COG3312), Atp1 (COG5756)
